Organism: Serpentinimonas raichei. Proteins placed by automatic annotation (unreviewed entries).

Sub-pathway: L-threonine from L-aspartate
Step 1 of 5: aspartate kinase (EC 2.7.2.4). Genes: lysC (SRAA_1246, A0A060NJ57)
  L-aspartate + ATP = 4-phospho-L-aspartate + ADP [RHEA:23776]
Step 2 of 5: aspartate-semialdehyde dehydrogenase (EC 1.2.1.11). Genes: SRAA_1698 (A0A060NJ83)
  L-aspartate 4-semialdehyde + phosphate + NADP(+) = 4-phospho-L-aspartate + NADPH + H(+) [RHEA:24284]
Step 4 of 5: homoserine kinase (EC 2.7.1.39). Genes: thrB (SRAA_0370, A0A060NMS7)
  L-homoserine + ATP = O-phospho-L-homoserine + ADP + H(+) [RHEA:13985]
Step 5 of 5: threonine synthase (EC 4.2.3.1). Genes: thrC (SRAA_0766, A0A060NI94)
  O-phospho-L-homoserine + H2O = L-threonine + phosphate [RHEA:10840]

Not placed at a step:
Other members. Genes: thrA (SRAA_0765, A0A060NNW7)

Pathway: L-threonine biosynthesis (amino-acid biosynthesis) in Serpentinimonas raichei.
